Clusters of the STRING functional association network
Organism: Streptomyces olivochromogenes

Glycoside hydrolase, family 27, and Aldose 1-epimerase: KUN49911.1 (Beta-galactosidase); galA_2 (Alpha-galactosidase); KUN48282.1 (Beta-galactosidase); KUN45931.1 (Aldose epimerase); KUN45952.1 (Aldose epimerase); malZ (Alpha-galactosidase); KUN44662.1 (Alpha-galactosidase); galA_4 (Alpha-galactosidase); lacZ_1 (Beta-galactosidase); galA_5 (Alpha-galactosidase)
Aldose 1-epimerase, and Glycoside hydrolase family 27/36, conserved site: KUN49911.1 (Beta-galactosidase); KUN45931.1 (Aldose epimerase); KUN45952.1 (Aldose epimerase); KUN44662.1 (Alpha-galactosidase); galA_5 (Alpha-galactosidase)
Glycosyl hydrolase family 36, N-terminal, and Beta-galactosidase, domain 4: galA_1 (Alpha-galactosidase); KUN48838.1 (Beta-galactosidase); KUN46006.1 (Alpha-galactosidase); KUN45538.1 (Beta-galactosidase); KUN44761.1 (Beta-galactosidase); lacZ_2 (Beta-galactosidase); galA_3 (Alpha-galactosidase)
Glycoside hydrolase family 3 C-terminal domain, and Glycoside hydrolase family 31: KUN49186.1 (Beta-glucosidase); KUN48807.1 (Alpha-glucosidase); KUN47694.1 (Glycosyl hydrolase); KUN47190.1 (Beta-glucosidase); KUN46389.1 (Beta-glucosidase); KUN45933.1 (Beta-glucosidase); KUN45396.1 (Glycosyl hydrolase); KUN45533.1 (Sugar hydrolase); yicI (Family 31 glucosidase); KUN42541.1 (Beta-glucosidase); KUN42342.1 (Glycosyl hydrolase family 3); KUN34313.1 (Glycosyl hydrolase family 32)
Glycoside hydrolase family 3 C-terminal domain, and Galactose mutarotase-like: KUN47694.1 (Glycosyl hydrolase); KUN45933.1 (Beta-glucosidase); KUN45396.1 (Glycosyl hydrolase); KUN42342.1 (Glycosyl hydrolase family 3); KUN34313.1 (Glycosyl hydrolase family 32)
Alpha-L-fucosidase, and Alpha-L-fucosidase: KUN49409.1 (Alpha-1,3/4-fucosidase); KUN49411.1 (alpha-L-fucosidase); KUN45621.1 (alpha-L-fucosidase); KUN44742.1 (alpha-L-fucosidase); KUN43445.1 (Tat pathway signal sequence domain protein); KUN42854.1 (Hypothetical protein)
Mixed, incl. Glycoside hydrolase family 18, catalytic domain, and Beta-hexosaminidase: KUN49828.1 (Peptidase, S1E (streptogrisin A) subfamily); KUN49254.1 (Peptidase S1); KUN49295.1 (Xylosidase); KUN49634.1 (Hypothetical protein); KUN49410.1 (Glycosyl hydrolase family 20); KUN49061.1 (Chitinase); KUN47645.1 (Chitinase); KUN47232.1 (beta-N-acetylglucosaminidase); KUN46718.1 (Hydrolase); KUN46171.1 (Chitinase); KUN46351.1 (Sugar hydrolase); KUN46470.1 (Chitinase); KUN46032.1 (TetR family transcriptional regulator); KUN46033.1 (Aldo/keto reductase); KUN46034.1 (Chitinase); srfJ (Glucosylceramidase); KUN45525.1 (Chitinase); KUN44815.1 (Hydrolase); KUN44388.1 (Hypothetical protein); cpbD (Chitin-binding protein); KUN43552.1 (Chitin-binding protein); KUN42657.1 (Coagulation factor 5/8 type domain-containing protein); KUN42667.1 (Secreted glycosyl hydrolase); KUN42668.1 (Hypothetical protein); KUN42750.1 (Chitinase); KUN42480.1 (Hypothetical protein); KUN41776.1 (1,3-beta-glucanase); KUN41799.1 (Beta-hexosaminidase); KUN41438.1 (beta-N-acetylhexosaminidase); KUN40551.1 (beta-N-acetylhexosaminidase); KUN40585.1 (beta-N-acetylhexosaminidase); KUN39528.1 (Chitinase); KUN38343.1 (1,3-beta-glucanase); KUN34584.1 (Chitinase)
Mixed, incl. Fibronectin type III, and Beta-hexosaminidase: KUN49295.1 (Xylosidase); KUN49634.1 (Hypothetical protein); KUN49410.1 (Glycosyl hydrolase family 20); KUN49061.1 (Chitinase); KUN47645.1 (Chitinase); KUN47232.1 (beta-N-acetylglucosaminidase); KUN46718.1 (Hydrolase); KUN46171.1 (Chitinase); KUN46351.1 (Sugar hydrolase); KUN46470.1 (Chitinase); srfJ (Glucosylceramidase); KUN45525.1 (Chitinase); KUN44815.1 (Hydrolase); KUN44388.1 (Hypothetical protein); cpbD (Chitin-binding protein); KUN42657.1 (Coagulation factor 5/8 type domain-containing protein); KUN42667.1 (Secreted glycosyl hydrolase); KUN42668.1 (Hypothetical protein); KUN42750.1 (Chitinase); KUN41776.1 (1,3-beta-glucanase); KUN41799.1 (Beta-hexosaminidase); KUN41438.1 (beta-N-acetylhexosaminidase); KUN40551.1 (beta-N-acetylhexosaminidase); KUN40585.1 (beta-N-acetylhexosaminidase); KUN39528.1 (Chitinase); KUN38343.1 (1,3-beta-glucanase); KUN34584.1 (Chitinase)
Mixed, incl. Beta-hexosaminidase, and Chitinase II: KUN49410.1 (Glycosyl hydrolase family 20); KUN49061.1 (Chitinase); KUN47645.1 (Chitinase); KUN47232.1 (beta-N-acetylglucosaminidase); KUN46171.1 (Chitinase); KUN46351.1 (Sugar hydrolase); KUN46470.1 (Chitinase); KUN45525.1 (Chitinase); KUN44815.1 (Hydrolase); cpbD (Chitin-binding protein); KUN42750.1 (Chitinase); KUN41799.1 (Beta-hexosaminidase); KUN41438.1 (beta-N-acetylhexosaminidase); KUN40551.1 (beta-N-acetylhexosaminidase); KUN40585.1 (beta-N-acetylhexosaminidase); KUN34584.1 (Chitinase)
Mixed, incl. Chitin-binding domain type 3, and Glyco_18: KUN47232.1 (beta-N-acetylglucosaminidase); KUN46171.1 (Chitinase); KUN46351.1 (Sugar hydrolase); KUN40551.1 (beta-N-acetylhexosaminidase); KUN34584.1 (Chitinase)
Chitinase II, and Chitin-binding domain type 3: KUN47645.1 (Chitinase); KUN46470.1 (Chitinase); KUN45525.1 (Chitinase); KUN44815.1 (Hydrolase); KUN42750.1 (Chitinase)
Mixed, incl. CoA-transferase family III domain 3 superfamily, and 2-amino-3-carboxymuconate-6-semialdehyde decarboxylase: KUN44161.1 (AMP-dependent synthetase); KUN43909.1 (Amidohydrolase); KUN43910.1 (Fatty acid--CoA ligase); KUN43912.1 (LLM class F420-dependent oxidoreductase); KUN43913.1 (CoA-transferase)
Coagulation factor 5/8 C-terminal domain, discoidin domain, and Carbohydrate binding domain: KUN49295.1 (Xylosidase); KUN49634.1 (Hypothetical protein); srfJ (Glucosylceramidase); KUN42667.1 (Secreted glycosyl hydrolase); KUN39528.1 (Chitinase)
Mixed, incl. Cysteine-rich secretory protein family, and SGNH hydrolase-type esterase domain: KUN48933.1 (Hypothetical protein); AQJ27_06960 (Lipase); KUN46597.1 (G-D-S-L family lipolytic protein); KUN45930.1 (Hypothetical protein); KUN46020.1 (Hypothetical protein); KUN45281.1 (Hypothetical protein); KUN45284.1 (Hypothetical protein); KUN45592.1 (Polysaccharide deacetylase); KUN45285.1 (Hypothetical protein); KUN45286.1 (Hypothetical protein); KUN45454.1 (SCP-like protein); KUN45456.1 (Hypothetical protein); KUN45458.1 (MFS transporter); KUN44744.1 (Hypothetical protein); KUN43484.1 (Hypothetical protein); KUN43615.1 (Hypothetical protein); KUN41363.1 (Hypothetical protein); KUN35321.1 (Hypothetical protein)
Mixed, incl. Cysteine-rich secretory protein family, and SGNH hydrolase-type esterase domain: KUN48933.1 (Hypothetical protein); AQJ27_06960 (Lipase); KUN46597.1 (G-D-S-L family lipolytic protein); KUN45930.1 (Hypothetical protein); KUN46020.1 (Hypothetical protein); KUN45454.1 (SCP-like protein); KUN45456.1 (Hypothetical protein); KUN45458.1 (MFS transporter); KUN44744.1 (Hypothetical protein); KUN43484.1 (Hypothetical protein); KUN43615.1 (Hypothetical protein); KUN41363.1 (Hypothetical protein); KUN35321.1 (Hypothetical protein)
SGNH hydrolase-type esterase domain, and Antitoxin Rv0909/MT0933: KUN48933.1 (Hypothetical protein); AQJ27_06960 (Lipase); KUN46597.1 (G-D-S-L family lipolytic protein); KUN45930.1 (Hypothetical protein); KUN44744.1 (Hypothetical protein); KUN35321.1 (Hypothetical protein)
Mixed, incl. YVTN beta-propeller repeat, and Bacterial Ig domain, transpeptidase-associated: KUN45281.1 (Hypothetical protein); KUN45284.1 (Hypothetical protein); KUN45592.1 (Polysaccharide deacetylase); KUN45285.1 (Hypothetical protein); KUN45286.1 (Hypothetical protein)
Mixed, incl. Peptidase S33 tripeptidyl aminopeptidase-like, C-terminal, and Thaumatin family: KUN49950.1 (Amino acid permease); KUN49844.1 (Pyridoxamine 5-phosphate oxidase); KUN49845.1 (Hydrolase); KUN49201.1 (Tat pathway signal sequence domain protein); KUN48360.1 (DoxX family protein); KUN48361.1 (FAD-binding protein); KUN48584.1 (Alkaline phosphatase); KUN48362.1 (Hypothetical protein); KUN48363.1 (Hypothetical protein); KUN46298.1 (Peptidase); KUN46299.1 (Peptidase); KUN46424.1 (Hypothetical protein); KUN45656.1 (Hypothetical protein); KUN45657.1 (Hypothetical protein); KUN45658.1 (Hypothetical protein); KUN44692.1 (Hypothetical protein); KUN43665.1 (Protease); KUN43612.1 (Thaumatin pathogenesis-related protein); KUN43471.1 (Hypothetical protein); KUN43206.1 (Hypothetical protein); KUN43020.1 (Amino acid permease); tap (Aminopeptidase); KUN38355.1 (Hypothetical protein); KUN36871.1 (Hypothetical protein); KUN36872.1 (Protease); KUN36419.1 (Hypothetical protein); KUN34591.1 (alpha-L-rhamnosidase)
Mixed, incl. Peptidase S33 tripeptidyl aminopeptidase-like, C-terminal, and Domain of unknown function DUF1524: KUN49201.1 (Tat pathway signal sequence domain protein); KUN48360.1 (DoxX family protein); KUN48361.1 (FAD-binding protein); KUN48584.1 (Alkaline phosphatase); KUN48362.1 (Hypothetical protein); KUN48363.1 (Hypothetical protein); KUN46298.1 (Peptidase); KUN46299.1 (Peptidase); KUN44692.1 (Hypothetical protein); KUN43665.1 (Protease); KUN43206.1 (Hypothetical protein); tap (Aminopeptidase); KUN38355.1 (Hypothetical protein); KUN36871.1 (Hypothetical protein); KUN36872.1 (Protease); KUN36419.1 (Hypothetical protein); KUN34591.1 (alpha-L-rhamnosidase)
Mixed, incl. Peptidase S33 tripeptidyl aminopeptidase-like, C-terminal, and Alpha-L-rhamnosidase, six-hairpin glycosidase domain: KUN49201.1 (Tat pathway signal sequence domain protein); KUN46298.1 (Peptidase); KUN46299.1 (Peptidase); KUN44692.1 (Hypothetical protein); KUN43665.1 (Protease); KUN43206.1 (Hypothetical protein); tap (Aminopeptidase); KUN38355.1 (Hypothetical protein); KUN36871.1 (Hypothetical protein); KUN36872.1 (Protease); KUN36419.1 (Hypothetical protein); KUN34591.1 (alpha-L-rhamnosidase)
Mixed, incl. Tripeptidase activity, and Alpha-L-rhamnosidase, six-hairpin glycosidase domain: KUN49201.1 (Tat pathway signal sequence domain protein); KUN44692.1 (Hypothetical protein); KUN43665.1 (Protease); KUN38355.1 (Hypothetical protein); KUN36419.1 (Hypothetical protein); KUN34591.1 (alpha-L-rhamnosidase)
Mixed, incl. Domain of unknown function DUF1524, and Hydroxyacylglutathione hydrolase activity: KUN48360.1 (DoxX family protein); KUN48361.1 (FAD-binding protein); KUN48584.1 (Alkaline phosphatase); KUN48362.1 (Hypothetical protein); KUN48363.1 (Hypothetical protein)
Mixed, incl. Thaumatin family, and HAD superfamily, subfamily IIIB (Acid phosphatase): KUN49950.1 (Amino acid permease); KUN49844.1 (Pyridoxamine 5-phosphate oxidase); KUN49845.1 (Hydrolase); KUN46424.1 (Hypothetical protein); KUN45656.1 (Hypothetical protein); KUN45657.1 (Hypothetical protein); KUN45658.1 (Hypothetical protein); KUN43612.1 (Thaumatin pathogenesis-related protein); KUN43471.1 (Hypothetical protein); KUN43020.1 (Amino acid permease)
Thaumatin family, and CAP domain: KUN49950.1 (Amino acid permease); KUN46424.1 (Hypothetical protein); KUN43612.1 (Thaumatin pathogenesis-related protein); KUN43471.1 (Hypothetical protein); KUN43020.1 (Amino acid permease)
Mixed, incl. Pyridoxamine 5-phosphate oxidase-related, and Rv2714-like: KUN48039.1 (Proteasome protein); KUN43446.1 (SGNH hydrolase); KUN43447.1 (Pyridoxamine 5'-phosphate oxidase); KUN43448.1 (Peptidase); KUN42278.1 (Hypothetical protein); KUN38997.1 (Pyridoxamine 5'-phosphate oxidase); KUN38998.1 (DNA-binding protein)
Mixed, incl. Nucleotide diphosphatase activity, and Quinone oxidoreductase/zeta-crystallin, conserved site: KUN42407.1 (acyl-CoA dehydrogenase); KUN42222.1 (acyl-CoA dehydrogenase); KUN42223.1 (Alcohol dehydrogenase); KUN42224.1 (XRE family transcriptional regulator); KUN42226.1 (DNA mismatch repair protein MutT); KUN42228.1 (Hypothetical protein)
Mixed, incl. Peptidase S8, subtilisin-related, and FlgD Ig-like domain: KUN49960.1 (Cell wall assembly protein); KUN49266.1 (Hypothetical protein); KUN49306.1 (Hypothetical protein); AQJ27_01995 (Peptidase); KUN49462.1 (Hypothetical protein); KUN48235.1 (Peptidase S8); KUN48236.1 (Peptidase S8); KUN47325.1 (Hypothetical protein); KUN47326.1 (Peptidase M1); KUN47328.1 (Hypothetical protein); KUN47329.1 (Chaplin); KUN47330.1 (Hypothetical protein); KUN47442.1 (Hypothetical protein); ftsK_1 (Cell division protein FtsK); KUN46613.1 (Peptidase S8); KUN45990.1 (Peptidase S8); KUN45896.1 (Hypothetical protein); KUN45268.1 (Serine protease); KUN45329.1 (Hypothetical protein); KUN45421.1 (Hypothetical protein); KUN45566.1 (Hypothetical protein); KUN45567.1 (Hypothetical protein); KUN45627.1 (Type VII secretion protein EccE); KUN45568.1 (Type VII secretion protein EccB); KUN45628.1 (Type VII secretion-associated serine protease mycosin); KUN45573.1 (Hypothetical protein); KUN45575.1 (Hypothetical protein); KUN45576.1 (Hypothetical protein); KUN45580.1 (Secretion protein EccC); KUN45629.1 (Type VII secretion integral membrane protein EccD); KUN45581.1 (BldB protein); KUN45242.1 (Hypothetical protein); KUN44892.1 (Cell division protein FtsK); KUN45133.1 (Transferase); KUN45026.1 (Hypothetical protein); KUN45033.1 (Hypothetical protein); expE1 (Hypothetical protein); KUN45094.1 (Hypothetical protein); KUN44641.1 (Cellulosome protein); KUN44254.1 (Hypothetical protein); AQJ27_27295 (Histidine kinase); KUN44207.1 (Hypothetical protein); KUN43947.1 (Chaplin); ftsK (Cell division protein FtsK); KUN43541.1 (Serine protease); KUN43551.1 (Protease); KUN42940.1 (Hypothetical protein); KUN42954.1 (Hypothetical protein); KUN42218.1 (Hypothetical protein); KUN42405.1 (Hypothetical protein); KUN40889.1 (Hypothetical protein); KUN40600.1 (Beta-glucosidase); KUN39736.1 (Haloperoxidase); KUN39542.1 (Hypothetical protein); KUN39546.1 (Hypothetical protein); KUN35941.1 (Hypothetical protein); KUN35214.1 (Hypothetical protein); KUN35215.1 (Hypothetical protein); KUN33807.1 (Cell wall assembly protein); KUN33565.1 (Subtilisin, serine endopeptidase)
Mixed, incl. Peptidase S8, subtilisin-related, and FlgD Ig-like domain: KUN49960.1 (Cell wall assembly protein); KUN49266.1 (Hypothetical protein); KUN49306.1 (Hypothetical protein); AQJ27_01995 (Peptidase); KUN49462.1 (Hypothetical protein); KUN48235.1 (Peptidase S8); KUN48236.1 (Peptidase S8); KUN47442.1 (Hypothetical protein); ftsK_1 (Cell division protein FtsK); KUN46613.1 (Peptidase S8); KUN45990.1 (Peptidase S8); KUN45896.1 (Hypothetical protein); KUN45268.1 (Serine protease); KUN45329.1 (Hypothetical protein); KUN45421.1 (Hypothetical protein); KUN45566.1 (Hypothetical protein); KUN45567.1 (Hypothetical protein); KUN45627.1 (Type VII secretion protein EccE); KUN45568.1 (Type VII secretion protein EccB); KUN45628.1 (Type VII secretion-associated serine protease mycosin); KUN45573.1 (Hypothetical protein); KUN45575.1 (Hypothetical protein); KUN45576.1 (Hypothetical protein); KUN45580.1 (Secretion protein EccC); KUN45629.1 (Type VII secretion integral membrane protein EccD); KUN45581.1 (BldB protein); KUN45242.1 (Hypothetical protein); KUN44892.1 (Cell division protein FtsK); KUN45133.1 (Transferase); KUN45026.1 (Hypothetical protein); KUN45033.1 (Hypothetical protein); expE1 (Hypothetical protein); KUN45094.1 (Hypothetical protein); KUN44641.1 (Cellulosome protein); KUN44254.1 (Hypothetical protein); AQJ27_27295 (Histidine kinase); KUN44207.1 (Hypothetical protein); KUN43947.1 (Chaplin); ftsK (Cell division protein FtsK); KUN43541.1 (Serine protease); KUN43551.1 (Protease); KUN42940.1 (Hypothetical protein); KUN42954.1 (Hypothetical protein); KUN42218.1 (Hypothetical protein); KUN42405.1 (Hypothetical protein); KUN40889.1 (Hypothetical protein); KUN40600.1 (Beta-glucosidase); KUN39736.1 (Haloperoxidase); KUN39542.1 (Hypothetical protein); KUN39546.1 (Hypothetical protein); KUN35941.1 (Hypothetical protein); KUN33807.1 (Cell wall assembly protein); KUN33565.1 (Subtilisin, serine endopeptidase)
Mixed, incl. Peptidase S8, subtilisin-related, and FlgD Ig-like domain: KUN49266.1 (Hypothetical protein); KUN49306.1 (Hypothetical protein); AQJ27_01995 (Peptidase); KUN49462.1 (Hypothetical protein); KUN48235.1 (Peptidase S8); KUN48236.1 (Peptidase S8); ftsK_1 (Cell division protein FtsK); KUN46613.1 (Peptidase S8); KUN45990.1 (Peptidase S8); KUN45896.1 (Hypothetical protein); KUN45268.1 (Serine protease); KUN45421.1 (Hypothetical protein); KUN45566.1 (Hypothetical protein); KUN45567.1 (Hypothetical protein); KUN45627.1 (Type VII secretion protein EccE); KUN45568.1 (Type VII secretion protein EccB); KUN45628.1 (Type VII secretion-associated serine protease mycosin); KUN45573.1 (Hypothetical protein); KUN45575.1 (Hypothetical protein); KUN45576.1 (Hypothetical protein); KUN45580.1 (Secretion protein EccC); KUN45629.1 (Type VII secretion integral membrane protein EccD); KUN45581.1 (BldB protein); KUN44892.1 (Cell division protein FtsK); KUN45133.1 (Transferase); KUN45026.1 (Hypothetical protein); KUN45033.1 (Hypothetical protein); KUN44254.1 (Hypothetical protein); AQJ27_27295 (Histidine kinase); KUN44207.1 (Hypothetical protein); KUN43947.1 (Chaplin); ftsK (Cell division protein FtsK); KUN43541.1 (Serine protease); KUN43551.1 (Protease); KUN40889.1 (Hypothetical protein); KUN39542.1 (Hypothetical protein); KUN39546.1 (Hypothetical protein); KUN35941.1 (Hypothetical protein); KUN33565.1 (Subtilisin, serine endopeptidase)
Mixed, incl. Peptidase S8, subtilisin-related, and FlgD Ig-like domain: AQJ27_01995 (Peptidase); KUN49462.1 (Hypothetical protein); KUN48235.1 (Peptidase S8); KUN48236.1 (Peptidase S8); ftsK_1 (Cell division protein FtsK); KUN46613.1 (Peptidase S8); KUN45990.1 (Peptidase S8); KUN45896.1 (Hypothetical protein); KUN45268.1 (Serine protease); KUN45421.1 (Hypothetical protein); KUN44892.1 (Cell division protein FtsK); KUN45133.1 (Transferase); KUN45026.1 (Hypothetical protein); KUN45033.1 (Hypothetical protein); KUN44254.1 (Hypothetical protein); KUN44207.1 (Hypothetical protein); KUN43947.1 (Chaplin); KUN43541.1 (Serine protease); KUN43551.1 (Protease); KUN40889.1 (Hypothetical protein); KUN39542.1 (Hypothetical protein); KUN39546.1 (Hypothetical protein); KUN33565.1 (Subtilisin, serine endopeptidase)
Peptidase S8, subtilisin-related, and FlgD Ig-like domain: AQJ27_01995 (Peptidase); KUN48235.1 (Peptidase S8); KUN48236.1 (Peptidase S8); ftsK_1 (Cell division protein FtsK); KUN46613.1 (Peptidase S8); KUN45990.1 (Peptidase S8); KUN45268.1 (Serine protease); KUN45421.1 (Hypothetical protein); KUN44892.1 (Cell division protein FtsK); KUN45026.1 (Hypothetical protein); KUN44207.1 (Hypothetical protein); KUN43541.1 (Serine protease); KUN43551.1 (Protease); KUN39542.1 (Hypothetical protein); KUN39546.1 (Hypothetical protein); KUN33565.1 (Subtilisin, serine endopeptidase)
Peptidase S8, subtilisin, His-active site, and FlgD Ig-like domain: AQJ27_01995 (Peptidase); KUN48235.1 (Peptidase S8); KUN48236.1 (Peptidase S8); ftsK_1 (Cell division protein FtsK); KUN45268.1 (Serine protease); KUN44892.1 (Cell division protein FtsK); KUN44207.1 (Hypothetical protein); KUN43541.1 (Serine protease); KUN43551.1 (Protease); KUN39546.1 (Hypothetical protein); KUN33565.1 (Subtilisin, serine endopeptidase)
Peptidase S8, subtilisin, His-active site, and FlgD Ig-like domain: KUN48236.1 (Peptidase S8); ftsK_1 (Cell division protein FtsK); KUN45268.1 (Serine protease); KUN44892.1 (Cell division protein FtsK); KUN44207.1 (Hypothetical protein)
Mixed, incl. Glycosyltransferase family 87, and Pilus: KUN49462.1 (Hypothetical protein); KUN45896.1 (Hypothetical protein); KUN45133.1 (Transferase); KUN45033.1 (Hypothetical protein); KUN43947.1 (Chaplin); KUN40889.1 (Hypothetical protein)
Mixed, incl. Proteins of 100 residues with WXG, and FtsK domain: KUN45566.1 (Hypothetical protein); KUN45567.1 (Hypothetical protein); KUN45627.1 (Type VII secretion protein EccE); KUN45568.1 (Type VII secretion protein EccB); KUN45628.1 (Type VII secretion-associated serine protease mycosin); KUN45573.1 (Hypothetical protein); KUN45575.1 (Hypothetical protein); KUN45576.1 (Hypothetical protein); KUN45580.1 (Secretion protein EccC); KUN45629.1 (Type VII secretion integral membrane protein EccD); KUN45581.1 (BldB protein); ftsK (Cell division protein FtsK)
Mixed, incl. Type VII secretion system peptidase S8A, mycosin, and AAA domain: KUN45566.1 (Hypothetical protein); KUN45567.1 (Hypothetical protein); KUN45627.1 (Type VII secretion protein EccE); KUN45568.1 (Type VII secretion protein EccB); KUN45628.1 (Type VII secretion-associated serine protease mycosin)
Mixed, incl. Viral entry into host cell, and RTX calcium-binding nonapeptide repeat: KUN49960.1 (Cell wall assembly protein); KUN47442.1 (Hypothetical protein); KUN45329.1 (Hypothetical protein); KUN45242.1 (Hypothetical protein); expE1 (Hypothetical protein); KUN45094.1 (Hypothetical protein); KUN44641.1 (Cellulosome protein); KUN42940.1 (Hypothetical protein); KUN42954.1 (Hypothetical protein); KUN40600.1 (Beta-glucosidase); KUN39736.1 (Haloperoxidase); KUN33807.1 (Cell wall assembly protein)
Viral entry into host cell, and Pectate lyase superfamily protein: KUN49960.1 (Cell wall assembly protein); KUN47442.1 (Hypothetical protein); KUN45329.1 (Hypothetical protein); KUN45242.1 (Hypothetical protein); KUN40600.1 (Beta-glucosidase); KUN33807.1 (Cell wall assembly protein)
Mixed, incl. ArgE/DapE/ACY1/CPG2/YscS, conserved site, and Collagen triple helix repeat (20 copies): KUN47325.1 (Hypothetical protein); KUN47326.1 (Peptidase M1); KUN47328.1 (Hypothetical protein); KUN47329.1 (Chaplin); KUN47330.1 (Hypothetical protein)
Mixed, incl. Sugar-specific transcriptional regulator TrmB, and Peptidase S8A, SAM-P45: KUN46729.1 (Peptidase); KUN46730.1 (Transcriptional regulator); KUN45077.1 (ArsR family transcriptional regulator); KUN45078.1 (Hypothetical protein); KUN43443.1 (Hypothetical protein); KUN43444.1 (Hypothetical protein); KUN42798.1 (Hypothetical protein); KUN42799.1 (TrmB family transcriptional regulator); KUN42800.1 (Peptidase S8); KUN39812.1 (Aminoglycoside phosphotransferase); KUN38256.1 (Hypothetical protein); KUN37929.1 (Hypothetical protein)
